Chorismate biosynthesis in Geodermatophilus sabuli

Class: Metabolic intermediate biosynthesis. Proteins placed by automatic annotation (unreviewed entries).

Sub-pathway: chorismate from D-erythrose 4-phosphate and phosphoenolpyruvate
Step 1 of 7: 3-deoxy-7-phosphoheptulonate synthase (EC 2.5.1.54). Genes: SAMN06893097_10387 (A0A285E9W0), SAMN06893097_101803 (A0A285EAC3), GCU56_12715 (A0A7K3W1H2), GCU56_21210 (A0A7K3W6N3)
  D-erythrose 4-phosphate + phosphoenolpyruvate + H2O = 7-phospho-2-dehydro-3-deoxy-D-arabino-heptonate + phosphate [RHEA:14717]
Step 2 of 7: 3-dehydroquinate synthase (EC 4.2.3.4). Genes: aroB (SAMN06893097_1011001, A0A285E8J2), aroB (GCU56_11020, A0A7K3W217)
  7-phospho-2-dehydro-3-deoxy-D-arabino-heptonate = 3-dehydroquinate + phosphate [RHEA:21968]
Step 3 of 7: 3-dehydroquinate dehydratase (EC 4.2.1.10). Genes: aroQ (SAMN06893097_1011002, A0A285EAE8), aroQ (GCU56_11015, A0A7K3W0L9)
  3-dehydroquinate = 3-dehydroshikimate + H2O [RHEA:21096]
Step 4 of 7: shikimate dehydrogenase (NADP(+)) (EC 1.1.1.25). Genes: aroE (GCU56_00550, A0A7K3VUU0)
  shikimate + NADP(+) = 3-dehydroshikimate + NADPH + H(+) [RHEA:17737]
Step 5 of 7: shikimate kinase (EC 2.7.1.71). Genes: aroK (SAMN06893097_1011000, A0A285E7X7), aroK (GCU56_11025, A0A7K3W2I8)
  shikimate + ATP = 3-phosphoshikimate + ADP + H(+) [RHEA:13121]
Step 6 of 7: 3-phosphoshikimate 1-carboxyvinyltransferase (EC 2.5.1.19). Genes: aroA (SAMN06893097_110123, A0A285EK07), aroA (GCU56_05515, A0A7K3VY46)
  3-phosphoshikimate + phosphoenolpyruvate = 5-O-(1-carboxyvinyl)-3-phosphoshikimate + phosphate [RHEA:21256]
Step 7 of 7: chorismate synthase (EC 4.2.3.5). Genes: aroC (SAMN06893097_101999, A0A285EAU5), aroC (GCU56_11030, A0A7K3W0L1)
  5-O-(1-carboxyvinyl)-3-phosphoshikimate = chorismate + phosphate [RHEA:21020]
